# Phytohormone action > signalling peptides > CRP (cysteine-rich-peptide) category > STIG1-peptide activity

Organism: Spirodela polyrhiza
Source: MapMan bin assignment (PLAZA 5.0)

Phytohormone action > signalling peptides > CRP (cysteine-rich-peptide) category > STIG1-peptide activity > STIG1/GRI-precursor polypeptide (7):
- Spipo25G0003600
- Spipo18G0017900
- Spipo4G0078400
- Spipo1G0052900
- Spipo18G0018000
- Spipo25G0003900
- Spipo25G0003800

Identifier: 11.10.2.2
Parent bin: Phytohormone action > signalling peptides > CRP (cysteine-rich-peptide) category
Child terms with annotated genes: Phytohormone action > signalling peptides > CRP (cysteine-rich-peptide) category > STIG1-peptide activity > STIG1/GRI-precursor polypeptide (7)
